Arginine biosynthesis - Mycobacterium leprae TN
KEGG pathway mle00220
Organism: Mycobacterium leprae TN (Prokaryotes > Bacteria > Actinomycetota > Mycobacterium)
Projected from a reference pathway through KEGG orthologs, so not all of it need apply to this organism.
Only part of this genome's gene assignments is listed here.
Class: Metabolism > Amino acid metabolism

Ornithine biosynthesis, glutamate => ornithine (module M00028, complete in this genome)
1) L-Glutamate => N-Acetyl-L-glutamate. Acetyl-CoA + L-Glutamate <=> CoA + N-Acetyl-L-glutamate (R00259, EC 2.3.1.1). Catalysed by amino-acid N-acetyltransferase: ML0978; glutamate N-acetyltransferase / amino-acid N-acetyltransferase: argJ (ML1407).
2) N-Acetyl-L-glutamate => N-Acetyl-L-glutamate 5-phosphate. ATP + N-Acetyl-L-glutamate <=> ADP + N-Acetyl-L-glutamate 5-phosphate (R02649, EC 2.7.2.8). Catalysed by acetylglutamate kinase: argB (ML1408).
3) N-Acetyl-L-glutamate 5-phosphate => N-Acetyl-L-glutamate 5-semialdehyde. N-Acetyl-L-glutamate 5-semialdehyde + Orthophosphate + NADP+ <=> N-Acetyl-L-glutamate 5-phosphate + NADPH + H+ (R03443, EC 1.2.1.38). Catalysed by N-acetyl-gamma-glutamyl-phosphate reductase: argC (ML1406).
4) N-Acetyl-L-glutamate 5-semialdehyde => N-Acetylornithine. N-Acetylornithine + 2-Oxoglutarate <=> N-Acetyl-L-glutamate 5-semialdehyde + L-Glutamate (R02283, EC 2.6.1.11). Catalysed by acetylornithine/N-succinyldiaminopimelate aminotransferase: argD (ML1409).
5) N-Acetylornithine <=> L-Ornithine. N-Acetylornithine + L-Glutamate <=> L-Ornithine + N-Acetyl-L-glutamate (R02282, EC 2.3.1.35). Catalysed by glutamate N-acetyltransferase / amino-acid N-acetyltransferase: argJ.

Arginine biosynthesis, ornithine => arginine (module M00844, complete in this genome)
1) Carbamoyl phosphate + L-Ornithine => L-Citrulline. Carbamoyl phosphate + L-Ornithine <=> Orthophosphate + L-Citrulline (R01398, EC 2.1.3.3). Catalysed by ornithine carbamoyltransferase: argF (ML1410).
2) L-Citrulline + L-Aspartate => N-(L-Arginino)succinate. ATP + L-Citrulline + L-Aspartate <=> AMP + Diphosphate + N-(L-Arginino)succinate (R01954, EC 6.3.4.5). Catalysed by argininosuccinate synthase: argG (ML1412).
3) N-(L-Arginino)succinate => L-Arginine + Fumarate. N-(L-Arginino)succinate <=> Fumarate + L-Arginine (R01086, EC 4.3.2.1). Catalysed by argininosuccinate lyase: argH (ML1413).

Ornithine-ammonia cycle (module M00978, partly present)
1) Ammonia => L-Glutamine. ATP + L-Glutamate + Ammonia <=> ADP + Orthophosphate + L-Glutamine (R00253, EC 6.3.1.2). Catalysed by glutamine synthetase: glnA (ML0925), glnA2 (ML1631).
2) L-Glutamine => Carbamoyl phosphate. 2 ATP + L-Glutamine + HCO3- + H2O <=> 2 ADP + Orthophosphate + L-Glutamate + Carbamoyl phosphate (R00575, EC 6.3.5.5). Catalysed by carbamoyl-phosphate synthase large subunit: carB (ML0536); carbamoyl-phosphate synthase small subunit: carA (ML0535).
3) Carbamoyl phosphate => L-Citrulline. Reaction R01398 (argF), as in step 1 of module M00844.
4) L-Citrulline => N-(L-Arginino)succinate. Reaction R01954 (argG), as in step 2 of module M00844.
5) N-(L-Arginino)succinate => L-Arginine. Reaction R01086 (argH), as in step 3 of module M00844.
6) L-Arginine => CO2 + Ammonia. Reaction R13308.

Further reactions
* L-Glutamate <=> Ammonia. L-Glutamate + NAD+ + H2O <=> 2-Oxoglutarate + Ammonia + NADH + H+ (R00243, EC 1.4.1.2). Catalysed by glutamate dehydrogenase: ML1249.
* L-Glutamine => Ammonia. L-Glutamine + H2O <=> L-Glutamate + Ammonia (R00256, EC 3.5.1.2, 6.3.5.5). Catalysed by carbamoyl-phosphate synthase large subunit: carB; carbamoyl-phosphate synthase small subunit: carA; phosphoribosylformylglycinamidine synthase subunit PurQ / glutaminase: purQ (ML2219).
* 2-Oxoglutarate => L-Glutamate. L-Alanine + 2-Oxoglutarate <=> Pyruvate + L-Glutamate (R00258, EC 2.6.1.2). Catalysed by alanine-synthesizing transaminase: ML2502.

Modules complete in this genome
* Ornithine biosynthesis, glutamate => ornithine (M00028)
* Arginine biosynthesis, ornithine => arginine (M00844)
